Starch and sucrose metabolism - Vibrio ruber
KEGG pathway vru00500
Organism: Vibrio ruber (Prokaryotes > Bacteria > other Gammaproteobacteria > Vibrio)
Derived from the reference map by orthology, which does not show that the pathway is active here.
Class: Metabolism > Carbohydrate metabolism

Glycogen biosynthesis, glucose-1P => glycogen/starch (module M00854, complete in this genome):
1. D-Glucose 1-phosphate => UDP-glucose. UTP + D-Glucose 1-phosphate <=> Diphosphate + UDP-glucose (R00289, EC 2.7.7.9). Catalysed by UTP--glucose-1-phosphate uridylyltransferase: galU (RND59_08155).
2. UDP-glucose => Amylose. Reaction R00292. No gene is listed for this step.
3. From the substrate of step 1: D-Glucose 1-phosphate => ADP-glucose. ATP + D-Glucose 1-phosphate <=> Diphosphate + ADP-glucose (R00948, EC 2.7.7.27). Catalysed by glucose-1-phosphate adenylyltransferase: glgC (RND59_15735), glgC (RND59_12405).
4. ADP-glucose => Amylose. ADP-glucose + Amylose <=> ADP + Amylose (R02421, EC 2.4.1.21). Catalysed by starch synthase: glgA (RND59_12410).
5. Amylose <=> Starch (R02110, EC 2.4.1.18). Catalysed by 1,4-alpha-glucan branching enzyme: glgB (RND59_17650).

Glycogen degradation, glycogen => glucose-6P (module M00855, partly present):
1. Starch => D-Glucose 1-phosphate. Starch + Orthophosphate <=> Amylose + D-Glucose 1-phosphate (R02111, EC 2.4.1.1). Catalysed by glycogen phosphorylase: RND59_17660, RND59_12845; 4-alpha-glucanotransferase: malQ (RND59_17655), malQ (RND59_12850).
2. D-Glucose 1-phosphate <=> D-Glucose 6-phosphate (R08639, EC 5.4.2.2). Catalysed by phosphoglucomutase: pgm (RND59_11015).

Further reactions:
- Starch => Maltodextrin. Starch + n H2O <=> (n+1) Maltodextrin (R11261, EC 3.2.1.68). Catalysed by isoamylase: glgX (RND59_18285).
- D-Glucose => D-Glucose 6-phosphate. ATP + D-Glucose <=> ADP + D-Glucose 6-phosphate (R00299, EC 2.7.1.2). Catalysed by glucokinase: glk (RND59_12975).
- D-Glucose 6-phosphate <=> D-Fructose 6-phosphate (R00771, EC 5.3.1.9). Catalysed by glucose-6-phosphate isomerase: pgi (RND59_07945).
- alpha,alpha'-Trehalose 6-phosphate => D-Glucose + D-Glucose 6-phosphate. H2O + alpha,alpha'-Trehalose 6-phosphate <=> D-Glucose + D-Glucose 6-phosphate (R00837, EC 3.2.1.122). Catalysed by maltose-6'-phosphate glucosidase: RND59_07565.
- alpha,alpha-Trehalose => alpha,alpha'-Trehalose 6-phosphate. alpha,alpha-Trehalose + Protein N(pi)-phospho-L-histidine <=> alpha,alpha'-Trehalose 6-phosphate + Protein histidine (R02780, EC 2.7.1.201). Catalysed by sugar PTS system EIIA component: crr (RND59_01330).
- Cellulose => Cellobiose. Cellulose + H2O <=> Cellulose + Cellobiose (R02886, EC 3.2.1.91). Catalysed by cellulose 1,4-beta-cellobiosidase: RND59_00185.
- Cellobiose => D-Glucose. Cellobiose + H2O <=> 2 D-Glucose (R00306, EC 3.2.1.21). Catalysed by beta-glucosidase: RND59_16615, RND59_19280; beta-glucosidase: RND59_16040.
- Cellobiose => D-Glucose 1-phosphate + D-Glucose. Cellobiose + Orthophosphate <=> D-Glucose 1-phosphate + D-Glucose (R00952, EC 2.4.1.20). Catalysed by cellobiose phosphorylase: RND59_16030.
- Cellobiose => 6-Phospho-beta-D-glucosyl-(1,4)-D-glucose. Protein N(pi)-phospho-L-histidine + Cellobiose <=> Protein histidine + 6-Phospho-beta-D-glucosyl-(1,4)-D-glucose (R11172, EC 2.7.1.205). Catalysed by cellobiose PTS system EIIA component: RND59_18620, RND59_05640, RND59_06465, RND59_08900; cellobiose PTS system EIIB component: RND59_18615, RND59_05655, RND59_06475, RND59_08890; cellobiose PTS system EIIC component: RND59_18610, RND59_05650, RND59_05660, celB (RND59_06480), RND59_08895.
- 6-Phospho-beta-D-glucosyl-(1,4)-D-glucose => D-Glucose 6-phosphate + D-Glucose. 6-Phospho-beta-D-glucosyl-(1,4)-D-glucose + H2O <=> D-Glucose + D-Glucose 6-phosphate (R00839, EC 3.2.1.86). Catalysed by 6-phospho-beta-glucosidase: RND59_17125, RND59_06485, RND59_08905; 6-phospho-beta-glucosidase: ascB (RND59_17830), ascB (RND59_18225), RND59_20480, RND59_03920, RND59_05645.
- Cellulose => Cellodextrin. Cellulose + H2O <=> Cellulose + Cellodextrin (R11307, EC 3.2.1.4). Catalysed by endoglucanase: RND59_15920, RND59_16015, RND59_19470, RND59_11925.
- Cellodextrin => Cellobiose + D-Glucose. Cellodextrin + (n-2) H2O <=> (n-2) D-Glucose + Cellobiose (R02887, EC 3.2.1.21). Catalysed by beta-glucosidase: RND59_16615, RND59_19280; beta-glucosidase: RND59_16040.
- Cellodextrin <=> Cellobiose (R11308, EC 3.2.1.4, 3.2.1.91). Catalysed by endoglucanase: RND59_15920, RND59_16015, RND59_19470, RND59_11925; cellulose 1,4-beta-cellobiosidase: RND59_00185.
- Starch <=> Dextrin + Maltose (R02112, EC 3.2.1.1). Catalysed by alpha-amylase: RND59_16775.
- Maltose => D-Glucose. Maltose + H2O <=> 2 D-Glucose (R00028, EC 3.2.1.20). Catalysed by alpha-glucosidase: RND59_08445, RND59_08970.
- Maltose => Maltose 6'-phosphate. Protein N(pi)-phospho-L-histidine + Maltose <=> Protein histidine + Maltose 6'-phosphate (R04111, EC 2.7.1.208). Catalysed by alpha-glucoside PTS system EIICB component: RND59_07570; sugar PTS system EIIA component: crr.
- Maltose 6'-phosphate => D-Glucose + D-Glucose 6-phosphate. H2O + Maltose 6'-phosphate <=> D-Glucose + D-Glucose 6-phosphate (R00838, EC 3.2.1.122). Catalysed by maltose-6'-phosphate glucosidase: RND59_07565.
- Maltose => D-Glucose + Amylose. Amylose + n D-Glucose <=> n Maltose (R05196, EC 2.4.1.25). Catalysed by 4-alpha-glucanotransferase: malQ.
- Maltodextrin => Maltose. Maltodextrin + H2O <=> Maltose (R11262, EC 3.2.1.1). Catalysed by alpha-amylase: RND59_16775.
- Sucrose => D-Glucose + D-Fructose. Sucrose + H2O <=> D-Fructose + D-Glucose (R00801, EC 3.2.1.20, 3.2.1.26). Catalysed by alpha-glucosidase: RND59_08445, RND59_08970; beta-fructofuranosidase: RND59_17860, RND59_12070.
- D-Fructose => D-Fructose 6-phosphate. ATP + D-Fructose <=> ADP + D-Fructose 6-phosphate (R00760, EC 2.7.1.4). Catalysed by fructokinase: mak (RND59_17530), RND59_12075.
- Sucrose => Sucrose 6-phosphate. Sucrose + Protein N(pi)-phospho-L-histidine <=> Sucrose 6-phosphate + Protein histidine (R00811, EC 2.7.1.211). Catalysed by sucrose PTS system EIIBCA or EIIBC component: RND59_17865, RND59_12060.
- Sucrose 6-phosphate => D-Fructose + D-Glucose 6-phosphate. Sucrose 6-phosphate + H2O <=> D-Fructose + D-Glucose 6-phosphate (R03921, EC 3.2.1.26). Catalysed by beta-fructofuranosidase: RND59_17860, RND59_12070.
- beta-D-Glucoside => D-Glucose. beta-D-Glucoside + H2O <=> D-Glucose + ROH (R03527, EC 3.2.1.21). Catalysed by beta-glucosidase: RND59_16615, RND59_19280; beta-glucosidase: RND59_16040.

Modules complete in this genome:
- Glycogen biosynthesis, glucose-1P => glycogen/starch (M00854)
